L-valine degradation in Solimonas fluminis

Class: Amino-acid degradation. Proteins placed by automatic annotation (unreviewed entries).

Member: 3-hydroxyisobutyrate dehydrogenase (EC 1.1.1.31). Genes: mmsB (C3942_06345, A0A2S5TJX5)
  3-hydroxy-2-methylpropanoate + NAD(+) = 2-methyl-3-oxopropanoate + NADH + H(+) [RHEA:17681]
